Acylcarnitine 11-Methyldocosanoylcarnitine (SMP0123758, PW125214)

Organism: Homo sapiens
Category: Metabolite Pathway / Metabolic

Summary:
11-Methyldocosanoylcarnitine is an acylcarnitine. The general role of acylcarnitines is to transport acyl-groups, organic acids and fatty acids, from the cytoplasm into the mitochondria so that they can be broken down to produce energy. As part of this process, 11-methyldocosanoic acid is first transported into the cell via the long-chain fatty acid transport protein 1 (FATP1). Once inside the cell it undergoes a reaction to form an acyl-CoA derivative called 11-methyldocosanoyl-CoA. This reaction is facilitated by the long-chain fatty-acid CoA ligase 1 protein, which adds a CoA moiety to appropriate acyl groups. Many acyl-CoA groups will then further react with other zwitterionic compounds such as carnitine (to form acylcarnitines) and amino acids (to form acyl amides). The carnitine needed to form acylcarnitines inside the cell is transported into the cell by the organic cation/carnitine transporter 2. In forming an acylcarnitine derivative, 11-methyldocosanoyl-CoA reacts with L-carnitine to form 11-methyldocosanoylcarnitine. This reaction is catalyzed by carnitine O-palmitoyltransferase. This enzyme resides in the mitochondrial outer membrane. While this reaction takes place, the 11-methyldocosanoylcarnitine is moved into the mitochondrial intermembrane space. Following the reaction, the newly synthesized acylcarnitine is transported into the mitochondrial matrix by a mitochondrial carnitine/acylcarnitine carrier protein found in the mitochondrial inner membrane. Once in the matrix, 11-methyldocosanoylcarnitine can react with the carnitine O-palmitoyltransferase 2 enzyme found in the mitochondrial inner membrane to once again form 11-methyldocosanoyl-CoA and L-carnitine. 11-Methyldocosanoyl-CoA then enters into the mitochondrial beta-oxidation pathway to form aceytl-CoA. Acetyl-CoA can go on to enter the TCA cycle, or it can react with L-carnitine to form L-acetylcarnitine in a reaction catalyzed by Carnitine O-acetyltransferase. This reaction can occur in both directions, and L-acetylcarnitine and CoA can react to form acetyl-CoA and L-carnitine in certain circumstances. Finally, acetyl-CoA in the cytosol can be catalyzed by acetyl-CoA carboxylase 1 to form malonyl-CoA, which inhibits the action of carnitine O-palmitoyltransferase 1, thereby preventing 11-methyldocosanoylcarnitine from forming and thereby preventing it from being transported into the mitochondria.

Proteins:
Carnitine O-palmitoyltransferase 1, liver isoform (CPT1A, P50416); Long-chain fatty acid transport protein 1 (SLC27A1, Q6PCB7); Mitochondrial carnitine/acylcarnitine carrier protein (SLC25A20, O43772); Long-chain-fatty-acid--CoA ligase 1 (ACSL1, P33121); Acetyl-CoA carboxylase 1 (ACACA, Q13085); Malonyl-CoA decarboxylase, mitochondrial (MLYCD, O95822); Carnitine O-palmitoyltransferase 2, mitochondrial (CPT2, P23786); Carnitine O-acetyltransferase (CRAT, P43155); Transporter

Genes in the diagram:
SLC22A5

Compounds and other labels in the diagram:
Acetyl-CoA; Adenosine monophosphate; Adenosine triphosphate; Biotin; Carbon dioxide; Coenzyme A; Fatty Acids; L-Acetylcarnitine; L-Carnitine; Magnesium; Malonyl-CoA; Manganese; Pyrophosphate

Reactions among these elements:
1. Malonyl-CoA => Acetyl-CoA + Carbon dioxide; enzyme: Malonyl-CoA decarboxylase, mitochondrial (MLYCD)
2. Acetyl-CoA + L-Carnitine <=> L-Acetylcarnitine + Coenzyme A; enzyme: Carnitine O-acetyltransferase (CRAT)
3. L-Acetylcarnitine + L-Carnitine => Acetyl-CoA + Coenzyme A; enzyme: Carnitine O-acetyltransferase (CRAT)
4. Acetyl-CoA => Malonyl-CoA; enzyme: Acetyl-CoA carboxylase 1 (ACACA)

References:
PMID 1607358, PMID 8584017, PMID 14702039, PMID 12189492, PMID 7892212